Organism: Sutcliffiella cohnii DSM 6307, genome GCF_002250055.1 (Bacilli); 23 of 26 orthologous groups of one pathway present.

- AlaS, Alanyl-tRNA synthetase (COG0013; EC 6.1.1.7): BC6307_RS11470 (WP_066410924.1, 402 aa), BC6307_RS16005 (WP_066414874.1, 877 aa)
  tRNA(Ala) + L-alanine + ATP = L-alanyl-tRNA(Ala) + AMP + diphosphate
- AsnS, Aspartyl/asparaginyl-tRNA synthetase (COG0017; EC 6.1.1.22): BC6307_RS10055 (WP_213083730.1, 431 aa)
  tRNA(Asn) + L-asparagine + ATP = L-asparaginyl-tRNA(Asn) + AMP + diphosphate + H(+)
- ArgS, Arginyl-tRNA synthetase (COG0018; EC 6.1.1.19): BC6307_RS16075 (WP_066414906.1, 562 aa), BC6307_RS22225 (WP_066421579.1, 556 aa)
  tRNA(Arg) + L-arginine + ATP = L-arginyl-tRNA(Arg) + AMP + diphosphate
- AspS, Aspartyl-tRNA synthetase (COG0173; EC 6.1.1.12): BC6307_RS16100 (WP_066420797.1, 590 aa)
  tRNA(Asp) + L-aspartate + ATP = L-aspartyl-tRNA(Asp) + AMP + diphosphate
- CysS, Cysteinyl-tRNA synthetase (COG0215; EC 6.1.1.16): BC6307_RS23580 (WP_066413982.1, 466 aa)
  tRNA(Cys) + L-cysteine + ATP = L-cysteinyl-tRNA(Cys) + AMP + diphosphate
- GatA, Asp-tRNAAsn/Glu-tRNAGln amidotransferase A subunit or related amidase (COG0154; EC 6.3.5.7): BC6307_RS00230 (WP_066416100.1, 485 aa), BC6307_RS00930 (WP_066421899.1, 489 aa), BC6307_RS03315 (WP_066416787.1, 453 aa), BC6307_RS07785 (WP_066411612.1, 491 aa), BC6307_RS10440 (WP_066414208.1, 500 aa)
  L-glutamyl-tRNA(Gln) + L-glutamine + ATP + H2O = L-glutaminyl-tRNA(Gln) + L-glutamate + ADP + phosphate + H(+)
- GatB, Asp-tRNAAsn/Glu-tRNAGln amidotransferase B subunit (COG0064): BC6307_RS00235 (WP_066416103.1, 476 aa)
- GatC, Asp-tRNAAsn/Glu-tRNAGln amidotransferase C subunit (COG0721): BC6307_RS00225 (WP_066416096.1, 96 aa)
- GlyS, Glycyl-tRNA synthetase beta subunit (COG0751; EC 6.1.1.14): BC6307_RS15600 (WP_066418687.1, 694 aa)
  tRNA(Gly) + glycine + ATP = glycyl-tRNA(Gly) + AMP + diphosphate
- GlyQ, Glycyl-tRNA synthetase alpha subunit (COG0752; EC 6.1.1.14): BC6307_RS15605 (WP_066418686.1, 292 aa)
  tRNA(Gly) + glycine + ATP = glycyl-tRNA(Gly) + AMP + diphosphate
- HisS, Histidyl-tRNA synthetase (COG0124; EC 6.1.1.21): BC6307_RS16105 (WP_066420799.1, 426 aa)
  tRNA(His) + L-histidine + ATP = L-histidyl-tRNA(His) + AMP + diphosphate + H(+)
- IleS, Isoleucyl-tRNA synthetase (COG0060; EC 6.1.1.5): BC6307_RS12990 (WP_066417571.1, 925 aa)
  tRNA(Ile) + L-isoleucine + ATP = L-isoleucyl-tRNA(Ile) + AMP + diphosphate
- LeuS, Leucyl-tRNA synthetase (COG0495; EC 6.1.1.4): BC6307_RS17395 (WP_066419025.1, 805 aa)
  tRNA(Leu) + L-leucine + ATP = L-leucyl-tRNA(Leu) + AMP + diphosphate
- LysU, Lysyl-tRNA synthetase (class II) (COG1190; EC 6.1.1.6): BC6307_RS23445 (WP_066417976.1, 494 aa)
  tRNA(Lys) + L-lysine + ATP = L-lysyl-tRNA(Lys) + AMP + diphosphate
- MetG, Methionyl-tRNA synthetase (COG0143; EC 6.1.1.10): BC6307_RS23215 (WP_084380637.1, 662 aa)
  tRNA(Met) + L-methionine + ATP = L-methionyl-tRNA(Met) + AMP + diphosphate
- PheS, Phenylalanyl-tRNA synthetase alpha subunit (COG0016; EC 6.1.1.20): BC6307_RS16680 (WP_066415406.1, 344 aa)
  tRNA(Phe) + L-phenylalanine + ATP = L-phenylalanyl-tRNA(Phe) + AMP + diphosphate + H(+)
- PheT, Phenylalanyl-tRNA synthetase beta subunit (COG0072; EC 6.1.1.20): BC6307_RS16675 (WP_066415409.1, 804 aa)
  tRNA(Phe) + L-phenylalanine + ATP = L-phenylalanyl-tRNA(Phe) + AMP + diphosphate + H(+)
- ProS, Prolyl-tRNA synthetase (COG0442; EC 6.1.1.15): BC6307_RS07920 (WP_066411536.1, 478 aa)
  tRNA(Pro) + L-proline + ATP = L-prolyl-tRNA(Pro) + AMP + diphosphate
- SerS, Seryl-tRNA synthetase (COG0172; EC 6.1.1.11): BC6307_RS23070 (WP_066421528.1, 425 aa)
  (1) tRNA(Ser) + L-serine + ATP = L-seryl-tRNA(Ser) + AMP + diphosphate + H(+). (2) tRNA(Sec) + L-serine + ATP = L-seryl-tRNA(Sec) + AMP + diphosphate + H(+)
- TrpS, Tryptophanyl-tRNA synthetase (COG0180; EC 6.1.1.2): BC6307_RS04520 (WP_066416642.1, 328 aa)
  tRNA(Trp) + L-tryptophan + ATP = L-tryptophyl-tRNA(Trp) + AMP + diphosphate + H(+)
- TyrS, Tyrosyl-tRNA synthetase (COG0162; EC 6.1.1.1): BC6307_RS08440 (WP_066411879.1, 414 aa), BC6307_RS17085 (WP_066413155.1, 419 aa)
  tRNA(Tyr) + L-tyrosine + ATP = L-tyrosyl-tRNA(Tyr) + AMP + diphosphate + H(+)
- ThrS, Threonyl-tRNA synthetase (COG0441; EC 6.1.1.3): BC6307_RS16755 (WP_066415369.1, 644 aa)
  tRNA(Thr) + L-threonine + ATP = L-threonyl-tRNA(Thr) + AMP + diphosphate + H(+)
- ValS, Valyl-tRNA synthetase (COG0525; EC 6.1.1.9): BC6307_RS16415 (WP_066414400.1, 880 aa)
  tRNA(Val) + L-valine + ATP = L-valyl-tRNA(Val) + AMP + diphosphate
Not found in this genome: GRS1 (COG0423), LysS (COG1384), SepRS (COG2024)

Pathway or system: Aminoacyl-tRNA synthetases.
